TCA cycle, glyoxylate bypass in Moellerella wisconsensis W65

Genome GCF_022592395.1 (Gammaproteobacteria); 2 of 2 orthologous groups present.

- AceA, Isocitrate lyase (COG2224; EC 4.1.3.1): MNY66_RS01420 (WP_241501282.1, 435 aa)
  D-threo-isocitrate = glyoxylate + succinate
- AceB, Malate synthase (COG2225; EC 2.3.3.9): MNY66_RS01415 (WP_241501281.1, 532 aa)
  glyoxylate + acetyl-CoA + H2O = (S)-malate + CoA + H(+)
